AGORA2 Lachnospiraceae nov ERR2230113: Methionine and cysteine metabolism
Organism: Lachnospiraceae nov ERR2230113
16 reactions and 22 genes.
Reactions are grouped by the subsystem they have in other AGORA2 strains.

1. Adenosylhomocysteinase, EC 3.3.1.1
   S-Adenosyl-L-homocysteine + H2O <-> Adenosine + L-homocysteine  (cytoplasm)
   Genes: ERR2230113.contigs.RAST.CDS.76

2. O-Acetyl-L-homoserine acetate-lyase, EC 2.5.1.49
   O-Acetyl-L-homoserine + Reduced thioredoxin + thiosulfate(2-) <-> Acetate + H+ + L-homocysteine + Sulfite + Oxidized thioredoxin  (cytoplasm)
   Genes: ERR2230113.contigs.RAST.CDS.3317 or ERR2230113.contigs.RAST.CDS.3336 or ERR2230113.contigs.RAST.CDS.3869

3. cysteine synthase (Thiosulfate), EC 2.5.1.47
   O-Acetyl-L-serine + Reduced thioredoxin + thiosulfate(2-) <-> Acetate + L-cysteine + H+ + Sulfite + Oxidized thioredoxin  (cytoplasm)
   Genes: ERR2230113.contigs.RAST.CDS.1710

4. Cysteine Desulfhydrase, EC 4.4.1.1
   L-cysteine + H2O -> Hydrogen sulfide + Ammonium + Pyruvate  (cytoplasm)
   Genes: ERR2230113.contigs.RAST.CDS.5124 or ERR2230113.contigs.RAST.CDS.1103

5. O-acetylhomoserine (thiol)-lyase, EC 2.5.1.49
   O-Acetyl-L-homoserine + Hydrogen sulfide -> Acetate + H+ + L-homocysteine  (cytoplasm)
   Genes: ERR2230113.contigs.RAST.CDS.3317 or ERR2230113.contigs.RAST.CDS.3336 or ERR2230113.contigs.RAST.CDS.3869

6. 5-MethyltetrahydrofolateL-homocysteine S-methyltransferase, EC 2.1.1.13
   5-Methyltetrahydrofolate + L-homocysteine <-> H+ + L-methionine + 5,6,7,8-Tetrahydrofolate  (cytoplasm)
   Genes: ERR2230113.contigs.RAST.CDS.4567 or ERR2230113.contigs.RAST.CDS.4565

7. Methionine Adenosyltransferase, EC 2.5.1.6
   ATP + H2O + L-methionine -> S-Adenosyl-L-methionine + phosphate + Diphosphate  (cytoplasm)
   Genes: ERR2230113.contigs.RAST.CDS.4294 or ERR2230113.contigs.RAST.CDS.2673 or ERR2230113.contigs.RAST.CDS.3834

8. L-methionine-S-oxide reductase, reversible, EC 1.8.4.13, 1.8.4.14
   L-Methionine Sulfoxide + Reduced thioredoxin <-> H2O + L-methionine + Oxidized thioredoxin  (cytoplasm)
   Genes: ERR2230113.contigs.RAST.CDS.3797

9. cysteine synthase, EC 2.5.1.47
   O-Acetyl-L-serine + Hydrogen sulfide -> Acetate + L-cysteine + H+  (cytoplasm)
   Genes: ERR2230113.contigs.RAST.CDS.1710

10. O-succinylhomoserine lyase (H2S), irreversible, EC 4.2.99.9
   Hydrogen sulfide + O-Succinyl-L-homoserine -> H+ + L-homocysteine + Succinate  (cytoplasm)
   Genes: ERR2230113.contigs.RAST.CDS.3317 or ERR2230113.contigs.RAST.CDS.3336 or ERR2230113.contigs.RAST.CDS.3869

11. S-adenosylhomocysteine nucleosidase reversible, EC 3.2.2.9
   S-Adenosyl-L-homocysteine + H2O <-> Adenine + S-Ribosyl-L-homocysteine  (cytoplasm)
   Genes: (ERR2230113.contigs.RAST.CDS.4781 or ERR2230113.contigs.RAST.CDS.5888) and (ERR2230113.contigs.RAST.CDS.5888 or ERR2230113.contigs.RAST.CDS.4781)

12. S-ribosylhomocysteine cleavage enzyme, EC 4.4.1.21
   S-Ribosyl-L-homocysteine -> 4,5-dihydroxy-2,3-pentanedione + L-homocysteine  (cytoplasm)
   Genes: ERR2230113.contigs.RAST.CDS.2398

13. cystathionine b-lyase, EC 4.4.1.8
   L-cystathionine + H2O -> L-homocysteine + Ammonium + Pyruvate  (cytoplasm)
   Genes: ERR2230113.contigs.RAST.CDS.5124 or ERR2230113.contigs.RAST.CDS.1103

14. homoserine O-succinyltransferase, EC 2.3.1.46
   L-homoserine + Succinyl-CoA -> CoA + O-Succinyl-L-homoserine  (cytoplasm)
   Genes: ERR2230113.contigs.RAST.CDS.2117

15. Serine acetyltransferase (EC 2.3.1.30)
   Acetyl-CoA + L-serine -> O-Acetyl-L-serine + CoA  (cytoplasm)
   Genes: ERR2230113.contigs.RAST.CDS.954

16. L-Serine Ammonia-Lyase Ec:4.3.1.17
   L-serine -> Ammonium + Pyruvate  (cytoplasm)
   Genes: (ERR2230113.contigs.RAST.CDS.2378 or ERR2230113.contigs.RAST.CDS.4211) and (ERR2230113.contigs.RAST.CDS.4212 or ERR2230113.contigs.RAST.CDS.2377)

Genes: ERR2230113.contigs.RAST.CDS.76, ERR2230113.contigs.RAST.CDS.4781, ERR2230113.contigs.RAST.CDS.5888, ERR2230113.contigs.RAST.CDS.3317, ERR2230113.contigs.RAST.CDS.3336, ERR2230113.contigs.RAST.CDS.3869, ERR2230113.contigs.RAST.CDS.5124, ERR2230113.contigs.RAST.CDS.1103, ERR2230113.contigs.RAST.CDS.1710, ERR2230113.contigs.RAST.CDS.2117, ERR2230113.contigs.RAST.CDS.4294, ERR2230113.contigs.RAST.CDS.2673, ERR2230113.contigs.RAST.CDS.3834, ERR2230113.contigs.RAST.CDS.3797, ERR2230113.contigs.RAST.CDS.4567, ERR2230113.contigs.RAST.CDS.4565, ERR2230113.contigs.RAST.CDS.2398, ERR2230113.contigs.RAST.CDS.954, ERR2230113.contigs.RAST.CDS.2378, ERR2230113.contigs.RAST.CDS.4211, ERR2230113.contigs.RAST.CDS.4212, ERR2230113.contigs.RAST.CDS.2377